Organism: Dorcoceras hygrometricum
Source: PlantRegMap
Method: promoter motif matches that lie in conserved elements or pass the FunTFBS conservation filter

Targets with a functional binding site (FunTFBS) (24):
F511_00216, F511_00437, F511_00438, F511_00575, F511_00937, F511_04367, F511_06038, F511_08211, F511_09039, F511_10445, F511_15806, F511_18063, F511_21369, F511_21426, F511_23850, F511_23943, F511_26470, F511_28470, F511_32476, F511_32530, F511_33426, F511_35485, F511_36557, F511_38917

Targets with a motif in a conserved element (68):
F511_01040, F511_02242, F511_04356, F511_04599, F511_05076, F511_05119, F511_05219, F511_05605, F511_06249, F511_06489, F511_06622, F511_07247, F511_07313, F511_07405, F511_07617, F511_08666, F511_08667, F511_08952, F511_08953, F511_09023, F511_10487, F511_10560, F511_11371, F511_12264, F511_12453,
F511_12462, F511_12779, F511_13151, F511_13307, F511_13694, F511_14014, F511_15301, F511_16287, F511_16774, F511_18288, F511_18400, F511_18411, F511_20625, F511_20729, F511_21505, F511_22600, F511_22687, F511_23046, F511_24104, F511_24288, F511_24409, F511_24668, F511_24885, F511_25482, F511_25505,
F511_26317, F511_26820, F511_27429, F511_28223, F511_29404, F511_30315, F511_30490, F511_31539, F511_31843, F511_32717, F511_33102, F511_34371, F511_36778, F511_36951, F511_38441, F511_39352, F511_41947, F511_42127

Regulon: F511_29349 targets
